# Biotin metabolism - Verminephrobacter eiseniae
KEGG pathway vei00780
Organism: Verminephrobacter eiseniae (Prokaryotes > Bacteria > Betaproteobacteria > Verminephrobacter)
Projected from a reference pathway through KEGG orthologs, so not all of it need apply to this organism.
Class: Metabolism > Metabolism of cofactors and vitamins

[Pimeloyl-ACP biosynthesis, BioC-BioH pathway, malonyl-ACP => pimeloyl-ACP (module M00572, partly present)]
1. Malonyl-[acyl-carrier protein] => Malonyl-[acp] methyl ester. S-Adenosyl-L-methionine + Malonyl-[acyl-carrier protein] <=> S-Adenosyl-L-homocysteine + Malonyl-[acp] methyl ester (R09543, EC 2.1.1.197). Catalysed by malonyl-CoA O-methyltransferase: Veis_1187.
2. Malonyl-[acp] methyl ester => 3-Ketoglutaryl-[acp] methyl ester. Malonyl-[acp] methyl ester + Malonyl-[acyl-carrier protein] <=> 3-Ketoglutaryl-[acp] methyl ester + CO2 + Acyl-carrier protein (R10115, EC 2.3.1.179, 2.3.1.41). Catalysed by 3-oxoacyl-[acyl-carrier-protein] synthase I: Veis_2160; 3-oxoacyl-[acyl-carrier-protein] synthase II: Veis_3248.
3. 3-Ketoglutaryl-[acp] methyl ester => 3-Hydroxyglutaryl-[acp] methyl ester. 3-Ketoglutaryl-[acp] methyl ester + NADPH + H+ <=> 3-Hydroxyglutaryl-[acp] methyl ester + NADP+ (R10116, EC 1.1.1.100). Catalysed by 3-oxoacyl-[acyl-carrier protein] reductase: Veis_0666, Veis_0957, Veis_0996, Veis_1543, Veis_1551, Veis_1882, Veis_2183, Veis_2187, Veis_2673, Veis_2876, Veis_3005, Veis_3250, Veis_3556, Veis_4114.
4. 3-Hydroxyglutaryl-[acp] methyl ester => Enoylglutaryl-[acp] methyl ester. 3-Hydroxyglutaryl-[acp] methyl ester <=> Enoylglutaryl-[acp] methyl ester + H2O (R10117, EC 4.2.1.59). Catalysed by 3-hydroxyacyl-[acyl-carrier-protein] dehydratase: Veis_1449.
5. Enoylglutaryl-[acp] methyl ester => Glutaryl-[acp] methyl ester. Enoylglutaryl-[acp] methyl ester + NADPH + H+ <=> Glutaryl-[acp] methyl ester + NADP+ (R10118, EC 1.3.1.10). Catalysed by enoyl-[acyl-carrier protein] reductase I: Veis_3815.
6. Glutaryl-[acp] methyl ester => 3-Ketopimeloyl-[acp] methyl ester. Glutaryl-[acp] methyl ester + Malonyl-[acyl-carrier protein] <=> 3-Ketopimeloyl-[acp] methyl ester + CO2 + Acyl-carrier protein (R10119, EC 2.3.1.179, 2.3.1.41). Catalysed by 3-oxoacyl-[acyl-carrier-protein] synthase I: Veis_2160; 3-oxoacyl-[acyl-carrier-protein] synthase II: Veis_3248.
7. 3-Ketopimeloyl-[acp] methyl ester => 3-Hydroxypimeloyl-[acp] methyl ester. 3-Ketopimeloyl-[acp] methyl ester + NADPH + H+ <=> 3-Hydroxypimeloyl-[acp] methyl ester + NADP+ (R10120, EC 1.1.1.100). Catalysed by 3-oxoacyl-[acyl-carrier protein] reductase: Veis_0666, Veis_0957, Veis_0996, Veis_1543, Veis_1551, Veis_1882, Veis_2183, Veis_2187, Veis_2673, Veis_2876, Veis_3005, Veis_3250, Veis_3556, Veis_4114.
8. 3-Hydroxypimeloyl-[acp] methyl ester => Enoylpimeloyl-[acp] methyl ester. 3-Hydroxypimeloyl-[acp] methyl ester <=> Enoylpimeloyl-[acp] methyl ester + H2O (R10121, EC 4.2.1.59). Catalysed by 3-hydroxyacyl-[acyl-carrier-protein] dehydratase: Veis_1449.
9. Enoylpimeloyl-[acp] methyl ester => Pimeloyl-[acyl-carrier protein] methyl ester. Enoylpimeloyl-[acp] methyl ester + NADPH + H+ <=> Pimeloyl-[acyl-carrier protein] methyl ester + NADP+ (R10122, EC 1.3.1.10). Catalysed by enoyl-[acyl-carrier protein] reductase I: Veis_3815.
10. Pimeloyl-[acyl-carrier protein] methyl ester => Pimeloyl-[acyl-carrier protein]. Reaction R09725. No gene is listed for this step.

[Further reactions]
- 8-Amino-7-oxononanoate => 7,8-Diaminononanoate. S-Adenosyl-L-methionine + 8-Amino-7-oxononanoate <=> S-Adenosyl-4-methylthio-2-oxobutanoate + 7,8-Diaminononanoate (R03231, EC 2.6.1.62). Catalysed by adenosylmethionine---8-amino-7-oxononanoate aminotransferase: Veis_1234.
- Biotin => Biotinyl-5'-AMP. ATP + Biotin <=> Diphosphate + Biotinyl-5'-AMP (R01074, EC 6.3.4.15). Catalysed by BirA family transcriptional regulator, biotin operon repressor / biotin---[acetyl-CoA-carboxylase] ligase: Veis_3175.
- Biotinyl-5'-AMP => Holo-[carboxylase]. Biotinyl-5'-AMP + Apo-[carboxylase] <=> AMP + Holo-[carboxylase] (R05145, EC 6.3.4.15). Catalysed by BirA family transcriptional regulator, biotin operon repressor / biotin---[acetyl-CoA-carboxylase] ligase: Veis_3175.
- Biotin sulfoxide => Biotin. Biotin sulfoxide + NADPH + H+ <=> Biotin + NADP+ + H2O (R10127, EC 1.-.-.-). Catalysed by biotin/methionine sulfoxide reductase: Veis_3613.
